Organism: Ostreococcus lucimarinus
Source: MapMan bin assignment (Mercator4 X4, Ensembl Plants 39)

Genes assigned to this bin (2):
- OSTLU_31397 (hypothetical protein)
- OSTLU_33086 (hypothetical protein)

MapMan bin: Amino acid metabolism > biosynthesis > pyruvate family > pyruvate-derived amino acids > valine/leucine/isoleucine aminotransferase
Identifier: 4.1.3.2.4
Parent bin: Amino acid metabolism > biosynthesis > pyruvate family > pyruvate-derived amino acids
